Organism: Helicobacter jaachi. Proteins placed by automatic annotation (unreviewed entries).

Member: 3-deoxy-8-phosphooctulonate synthase (EC 2.5.1.55). Genes: kdsA (LS71_007015, A0A4U8T9C3)
  D-arabinose 5-phosphate + phosphoenolpyruvate + H2O = 3-deoxy-alpha-D-manno-2-octulosonate-8-phosphate + phosphate [RHEA:14053]

Pathway: lipopolysaccharide biosynthesis (bacterial outer membrane biogenesis) in Helicobacter jaachi.
